Organism: Methylobacterium oryzihabitans. Proteins placed by automatic annotation (unreviewed entries).

Member: apolipoprotein N-acyltransferase (EC 2.3.1.269). Genes: lnt (EOE48_26515, A0A437NT84)
  N-terminal S-1,2-diacyl-sn-glyceryl-L-cysteinyl-[lipoprotein] + a glycerophospholipid = N-acyl-S-1,2-diacyl-sn-glyceryl-L-cysteinyl-[lipoprotein] + a 2-acyl-sn-glycero-3-phospholipid + H(+) [RHEA:48228]

Pathway: lipoprotein biosynthesis (N-acyl transfer) (protein modification) in Methylobacterium oryzihabitans.
